Xylan degradation in Theobroma cacao

Organism: Theobroma cacao. PlantSEED functional roles with their genes and reactions; genes were assigned by protein similarity to curated Arabidopsis enzymes.

Endo-1,4-beta-xylanase A precursor (EC 3.2.1.8)
  genes: Thecc1EG031571t1, Thecc1EG006653t1, Thecc1EG034625t1, Thecc1EG034624t1
  1-4-beta-Xylan <=> 1-4-D-xylooligosaccharides
Beta-xylosidase (EC 3.2.1.37)
  genes: Thecc1EG007536t1, Thecc1EG021324t1
  H2O + 1-4-D-xylooligosaccharides <=> beta-D-Xylose

Class: Cell wall

MetaCyc pathways covered: (1,4)-β-D-xylan degradation